Gut microbiome atlas model msp_0976: Phenylalanine metabolism
Organism: unclassified Clostridiales 5 (metagenomic species pangenome msp_0976)
5 reactions.
The model file names no subsystems; reactions are grouped by the subsystem or pathway that their identifiers have in BiGG, VMH, KEGG or MetaCyc, so a group may be only a fragment of its pathway.

1. L-Phenylalanine:2-oxoglutarate aminotransferase, EC 2.6.1.1, 2.6.1.1, 2.6.1.9, 2.6.1.5, 2.6.1.57, 2.6.1.58, 2.6.1.9
   2-Oxoglutarate + L-Phenylalanine <=> L-Glutamate + Phenylpyruvate  (cytosol)

2. Succinyl-CoA:acetyl-CoA C-acyltransferase, EC 2.3.1.16, 2.3.1.174
   CoA + 3-Oxoadipyl-CoA => Acetyl-CoA + Succinyl-CoA  (cytosol)

3. Phenylpropanoate:NAD+ delta2-oxidoreductase, EC 1.3.1.31
   NADH + H+ + (E)-Cinnamate => NAD + Phenylpropanoate  (cytosol)

4. 2-phenylacetamide amidohydrolase, EC 3.5.1.4
   H2O + H+ + 2-Phenylacetamide <=> NH3 + PACT  (cytosol)

5. Phenylacetate:CoA ligase, EC 6.2.1.30
   ATP + CoA + PACT => PPi + AMP + Phenylacetyl-CoA  (cytosol)